A KEGG organism pathway
Organism: Miniopterus natalensis (Natal long-fingered bat) (Eukaryotes > Animals > Mammals > Chiroptera)
The steps and any description are KEGG's general ones. This genome's genes are matched to them by orthology.

[Reaction sequence 1]
Step 1: Pyruvate + Thiamin diphosphate => 2-(alpha-Hydroxyethyl)thiamine diphosphate. Pyruvate + Thiamin diphosphate <=> 2-(alpha-Hydroxyethyl)thiamine diphosphate + CO2 (R00014, EC 1.2.4.1). Catalysed by pyruvate dehydrogenase E1 component subunit alpha: PDHA2 (107532023), PDHA1 (107526802); pyruvate dehydrogenase E1 component subunit beta: PDHB (107531476).
Step 2: 2-(alpha-Hydroxyethyl)thiamine diphosphate + Enzyme N6-(lipoyl)lysine <=> [Dihydrolipoyllysine-residue acetyltransferase] S-acetyldihydrolipoyllysine + Thiamin diphosphate (R03270, EC 1.2.4.1). Catalysed by pyruvate dehydrogenase E1 component subunit alpha: PDHA2, PDHA1; pyruvate dehydrogenase E1 component subunit beta: PDHB.
Step 3: [Dihydrolipoyllysine-residue acetyltransferase] S-acetyldihydrolipoyllysine <=> Acetyl-CoA + Enzyme N6-(dihydrolipoyl)lysine. Acetyl-CoA + Enzyme N6-(dihydrolipoyl)lysine <=> CoA + [Dihydrolipoyllysine-residue acetyltransferase] S-acetyldihydrolipoyllysine (R02569, EC 2.3.1.12). Catalysed by pyruvate dehydrogenase E2 component (dihydrolipoyllysine-residue acetyltransferase): DLAT (107531306).
Alternative to steps 1-3: Pyruvate => Acetyl-CoA. Pyruvate + CoA + NAD+ <=> Acetyl-CoA + CO2 + NADH + H+ (R00209, EC 1.2.1.104). Catalysed by pyruvate dehydrogenase E1 component subunit alpha: PDHA2, PDHA1; pyruvate dehydrogenase E1 component subunit beta: PDHB; dihydrolipoyl dehydrogenase: DLD (107526619); pyruvate dehydrogenase E2 component (dihydrolipoyllysine-residue acetyltransferase): DLAT.
Step 4: Enzyme N6-(dihydrolipoyl)lysine <=> Enzyme N6-(lipoyl)lysine. Enzyme N6-(dihydrolipoyl)lysine + NAD+ <=> Enzyme N6-(lipoyl)lysine + NADH + H+ (R07618, EC 1.8.1.4). Catalysed by dihydrolipoyl dehydrogenase: DLD.

[Further reactions]
(S)-Malate <=> Pyruvate + CO2. (S)-Malate + NADP+ <=> Pyruvate + CO2 + NADPH + H+ (R00216, EC 1.1.1.40). Catalysed by malate dehydrogenase (oxaloacetate-decarboxylating)(NADP+): ME3 (107532454), ME1 (107532835).
Oxaloacetate <=> (S)-Malate. (S)-Malate + NAD+ <=> Oxaloacetate + NADH + H+ (R00342, EC 1.1.1.37). Catalysed by malate dehydrogenase: MDH1 (107545961); malate dehydrogenase: MDH2 (107526526).
Phosphoenolpyruvate => Pyruvate. ATP + Pyruvate <=> ADP + Phosphoenolpyruvate (R00200, EC 2.7.1.40). Catalysed by pyruvate kinase: PKM (107528315); pyruvate kinase isozymes R/L: PKLR (107543786).
Acetyl phosphate => Acetate. Acetyl phosphate + H2O <=> Acetate + Orthophosphate (R00317, EC 3.6.1.7). Catalysed by acylphosphatase: ACYP2 (107544279), ACYP1 (107533833).
Acetyl-CoA => Acetate. Acetyl-CoA + H2O <=> CoA + Acetate (R00227, EC 3.1.2.1). Catalysed by acetyl-CoA hydrolase: ACOT12 (107535082).
Acetate <=> Acetyl adenylate. ATP + Acetate <=> Diphosphate + Acetyl adenylate (R00316, EC 6.2.1.1). Catalysed by acetyl-CoA synthetase: ACSS1 (107541878), ACSS2 (107537202).
Acetyl adenylate <=> Acetyl-CoA. Acetyl adenylate + CoA <=> AMP + Acetyl-CoA (R00236, EC 6.2.1.1). Catalysed by acetyl-CoA synthetase: ACSS1, ACSS2.
Acetyl-CoA => Acetoacetyl-CoA. 2 Acetyl-CoA <=> CoA + Acetoacetyl-CoA (R00238, EC 2.3.1.9). Catalysed by acetyl-CoA C-acetyltransferase: ACAT1 (107541211), ACAT2 (107535723).
(S)-Malate <=> Pyruvate. (S)-Malate + NAD+ <=> Pyruvate + CO2 + NADH + H+ (R00214, EC 1.1.1.38). Catalysed by malate dehydrogenase (oxaloacetate-decarboxylating): ME2 (107546637).
Pyruvate => Oxaloacetate. ATP + Pyruvate + HCO3- <=> ADP + Orthophosphate + Oxaloacetate (R00344, EC 6.4.1.1). Catalysed by pyruvate carboxylase: PC (107533591).
Acetyl-CoA => Malonyl-CoA. ATP + Acetyl-CoA + HCO3- <=> ADP + Orthophosphate + Malonyl-CoA (R00742, EC 6.4.1.2). Catalysed by acetyl-CoA carboxylase / biotin carboxylase 2: ACACB (107533881); acetyl-CoA carboxylase / biotin carboxylase 1: ACACA (107535286).
(R)-Lactate => Pyruvate. (R)-Lactate + 2 Ferricytochrome c <=> Pyruvate + 2 Ferrocytochrome c + 2 H+ (R00197, EC 1.1.2.4). Catalysed by D-lactate dehydrogenase (cytochrome): LDHD (107525591).
Phosphoenolpyruvate => Pyruvate. Nucleoside triphosphate + Pyruvate <=> NDP + Phosphoenolpyruvate (R02320, EC 2.7.1.40). Catalysed by pyruvate kinase: PKM; pyruvate kinase isozymes R/L: PKLR.
Oxaloacetate <=> Phosphoenolpyruvate. GTP + Oxaloacetate <=> GDP + Phosphoenolpyruvate + CO2 (R00431, EC 4.1.1.32). Catalysed by phosphoenolpyruvate carboxykinase (GTP): PCK1 (107529837), PCK2 (107531716).
Oxaloacetate <=> Phosphoenolpyruvate. ITP + Oxaloacetate <=> IDP + Phosphoenolpyruvate + CO2 (R00726, EC 4.1.1.32). Catalysed by phosphoenolpyruvate carboxykinase (GTP): PCK1, PCK2.
(S)-Malate <=> Fumarate. (S)-Malate <=> Fumarate + H2O (R01082, EC 4.2.1.2). Catalysed by fumarate hydratase, class II: FH (107524230).
(S)-Lactate <=> Pyruvate. (S)-Lactate + NAD+ <=> Pyruvate + NADH + H+ (R00703, EC 1.1.1.27). Catalysed by L-lactate dehydrogenase: LDHB (107525271), LDHAL6B (107527828), 107542200, LDHA (107542201).
Ethanol <=> Acetaldehyde. Ethanol + NADP+ <=> Acetaldehyde + NADPH + H+ (R00746, EC 1.1.1.2). Catalysed by alcohol dehydrogenase (NADP+): AKR1A1 (107526721).
Acetaldehyde <=> Acetate. Acetaldehyde + NAD+ + H2O <=> Acetate + NADH + H+ (R00710, EC 1.2.1.3). Catalysed by aldehyde dehydrogenase (NAD+): ALDH3A2 (107524515), ALDH1B1 (107544877), ALDH2 (107529610), ALDH16A1 (107531887); aldehyde dehydrogenase family 9 member A1: ALDH9A1 (107537941); aldehyde dehydrogenase family 7 member A1: ALDH7A1 (107540928).
Ethanol <=> Acetaldehyde. Ethanol + NAD+ <=> Acetaldehyde + NADH + H+ (R00754, EC 1.1.1.1). Catalysed by S-(hydroxymethyl)glutathione dehydrogenase / alcohol dehydrogenase: ADH5 (107535684); alcohol dehydrogenase 1/7: 107545493, ADH7 (107545495); alcohol dehydrogenase 6: ADH6 (107535676); alcohol dehydrogenase 4: ADH4 (107535675).
(R)-S-Lactoylglutathione => (R)-Lactate. (R)-S-Lactoylglutathione + H2O <=> Glutathione + (R)-Lactate (R01736, EC 3.1.2.6). Catalysed by hydroxyacylglutathione hydrolase: HAGH (107533392).
(R)-Lactaldehyde <=> Methylglyoxal. (R)-Lactaldehyde + NAD+ <=> Methylglyoxal + NADH + H+ (R02527, EC 1.1.1.79). Catalysed by glyoxylate/hydroxypyruvate reductase: GRHPR (107544991).
(R)-S-Lactoylglutathione <=> Methylglyoxal. (R)-S-Lactoylglutathione <=> Glutathione + Methylglyoxal (R02530, EC 4.4.1.5). Catalysed by lactoylglutathione lyase: GLO1 (107545634).

[Compounds on the reference map, across all species]
Pyruvate; Acetyl-CoA; Acetate; Oxaloacetate; Succinate; Formate; Thiamin diphosphate; Phosphoenolpyruvate; Malonyl-CoA; Acetaldehyde; Fumarate; (S)-Malate; (S)-Lactate; Acetyl phosphate; (R)-Lactate; Acetoacetyl-CoA; (S)-Lactaldehyde; Ethanol; Methylglyoxal; (R)-Lactaldehyde; (R)-2-Hydroxybutane-1,2,4-tricarboxylate; (R)-2-Ethylmalate; alpha-Isopropylmalate; Acetylenedicarboxylate; (R)-S-Lactoylglutathione; 2-Hydroxyethylenedicarboxylate; 2-(alpha-Hydroxyethyl)thiamine diphosphate; Acetyl adenylate; 2-Propylmalate; Enzyme N6-(lipoyl)lysine; Enzyme N6-(dihydrolipoyl)lysine; [Dihydrolipoyllysine-residue acetyltransferase] S-acetyldihydrolipoyllysine

Name of this pathway: Pyruvate metabolism - Miniopterus natalensis (Natal long-fingered bat)
KEGG pathway mna00620
Class: Metabolism > Carbohydrate metabolism

[Modules complete in this genome]
Pyruvate oxidation, pyruvate => acetyl-CoA (M00307)

[Related pathways]
Glycolysis / Gluconeogenesis; Citrate cycle (TCA cycle); Fatty acid biosynthesis; Alanine, aspartate and glutamate metabolism; Glycine, serine and threonine metabolism; Valine, leucine and isoleucine biosynthesis; Glyoxylate and dicarboxylate metabolism; Propanoate metabolism; Butanoate metabolism; Nicotinate and nicotinamide metabolism
